# Biotin metabolism - Commensalibacter melissae ESL0284
KEGG pathway comm00780
Organism: Commensalibacter melissae ESL0284 (Prokaryotes > Bacteria > Alphaproteobacteria > Commensalibacter)
Projected from a reference pathway through KEGG orthologs, so not all of it need apply to this organism.
Class: Metabolism > Metabolism of cofactors and vitamins

## Pimeloyl-ACP biosynthesis, BioC-BioH pathway, malonyl-ACP => pimeloyl-ACP (module M00572, complete in this genome)
1. Malonyl-[acyl-carrier protein] => Malonyl-[acp] methyl ester. S-Adenosyl-L-methionine + Malonyl-[acyl-carrier protein] <=> S-Adenosyl-L-homocysteine + Malonyl-[acp] methyl ester (R09543, EC 2.1.1.197). Catalysed by malonyl-CoA O-methyltransferase: bioD (GN303_04715).
2. Malonyl-[acp] methyl ester => 3-Ketoglutaryl-[acp] methyl ester. Malonyl-[acp] methyl ester + Malonyl-[acyl-carrier protein] <=> 3-Ketoglutaryl-[acp] methyl ester + CO2 + Acyl-carrier protein (R10115, EC 2.3.1.179). Catalysed by 3-oxoacyl-[acyl-carrier-protein] synthase II: fabF (GN303_07885).
3. 3-Ketoglutaryl-[acp] methyl ester => 3-Hydroxyglutaryl-[acp] methyl ester. 3-Ketoglutaryl-[acp] methyl ester + NADPH + H+ <=> 3-Hydroxyglutaryl-[acp] methyl ester + NADP+ (R10116, EC 1.1.1.100). Catalysed by 3-oxoacyl-[acyl-carrier protein] reductase: GN303_07895.
4. 3-Hydroxyglutaryl-[acp] methyl ester => Enoylglutaryl-[acp] methyl ester. 3-Hydroxyglutaryl-[acp] methyl ester <=> Enoylglutaryl-[acp] methyl ester + H2O (R10117, EC 4.2.1.59). Catalysed by 3-hydroxyacyl-[acyl-carrier-protein] dehydratase: fabZ (GN303_05350).
5. Enoylglutaryl-[acp] methyl ester => Glutaryl-[acp] methyl ester. Enoylglutaryl-[acp] methyl ester + NADPH + H+ <=> Glutaryl-[acp] methyl ester + NADP+ (R10118, EC 1.3.1.10). Catalysed by enoyl-[acyl-carrier protein] reductase I: fabI (GN303_00245).
6. Glutaryl-[acp] methyl ester => 3-Ketopimeloyl-[acp] methyl ester. Glutaryl-[acp] methyl ester + Malonyl-[acyl-carrier protein] <=> 3-Ketopimeloyl-[acp] methyl ester + CO2 + Acyl-carrier protein (R10119, EC 2.3.1.179). Catalysed by 3-oxoacyl-[acyl-carrier-protein] synthase II: fabF.
7. 3-Ketopimeloyl-[acp] methyl ester => 3-Hydroxypimeloyl-[acp] methyl ester. 3-Ketopimeloyl-[acp] methyl ester + NADPH + H+ <=> 3-Hydroxypimeloyl-[acp] methyl ester + NADP+ (R10120, EC 1.1.1.100). Catalysed by 3-oxoacyl-[acyl-carrier protein] reductase: GN303_07895.
8. 3-Hydroxypimeloyl-[acp] methyl ester => Enoylpimeloyl-[acp] methyl ester. 3-Hydroxypimeloyl-[acp] methyl ester <=> Enoylpimeloyl-[acp] methyl ester + H2O (R10121, EC 4.2.1.59). Catalysed by 3-hydroxyacyl-[acyl-carrier-protein] dehydratase: fabZ.
9. Enoylpimeloyl-[acp] methyl ester => Pimeloyl-[acyl-carrier protein] methyl ester. Enoylpimeloyl-[acp] methyl ester + NADPH + H+ <=> Pimeloyl-[acyl-carrier protein] methyl ester + NADP+ (R10122, EC 1.3.1.10). Catalysed by enoyl-[acyl-carrier protein] reductase I: fabI.
10. Pimeloyl-[acyl-carrier protein] methyl ester => Pimeloyl-[acyl-carrier protein]. Pimeloyl-[acyl-carrier protein] methyl ester + H2O <=> Pimeloyl-[acyl-carrier protein] + Methanol (R09725, EC 3.1.1.85). Catalysed by pimeloyl-[acyl-carrier protein] methyl ester esterase: GN303_04720.

## Biotin biosynthesis, pimeloyl-ACP/CoA => biotin (module M00123, complete in this genome)
1. Pimeloyl-[acyl-carrier protein] => 8-Amino-7-oxononanoate. Pimeloyl-[acyl-carrier protein] + L-Alanine <=> 8-Amino-7-oxononanoate + Acyl-carrier protein + CO2 (R10124, EC 2.3.1.47). Catalysed by 8-amino-7-oxononanoate synthase: GN303_04725.
2. New starting compound: Pimeloyl-CoA => 8-Amino-7-oxononanoate. Pimeloyl-CoA + L-Alanine <=> 8-Amino-7-oxononanoate + CoA + CO2 (R03210, EC 2.3.1.47). Catalysed by 8-amino-7-oxononanoate synthase: GN303_04725.
3. 8-Amino-7-oxononanoate => 7,8-Diaminononanoate. S-Adenosyl-L-methionine + 8-Amino-7-oxononanoate <=> S-Adenosyl-4-methylthio-2-oxobutanoate + 7,8-Diaminononanoate (R03231, EC 2.6.1.62). Catalysed by adenosylmethionine---8-amino-7-oxononanoate aminotransferase: GN303_04730.
4. 7,8-Diaminononanoate => Dethiobiotin. ATP + 7,8-Diaminononanoate + CO2 <=> ADP + Orthophosphate + Dethiobiotin (R03182, EC 6.3.3.3). Catalysed by dethiobiotin synthetase: bioD.
5. Dethiobiotin => Biotin. Dethiobiotin + Sulfur donor + 2 S-Adenosyl-L-methionine + 2 e- + 2 H+ <=> Biotin + 2 L-Methionine + 2 5'-Deoxyadenosine (R01078, EC 2.8.1.6). Catalysed by biotin synthase: bioB (GN303_07930).

## Further reactions
- 8-Amino-7-(carboxyamino)nonanoate => Dethiobiotin. 8-Amino-7-(carboxyamino)nonanoate + ATP <=> Dethiobiotin + ADP + Orthophosphate (R12934, EC 6.3.3.3). Catalysed by dethiobiotin synthetase: bioD.
- Biotin => Biotinyl-5'-AMP. ATP + Biotin <=> Diphosphate + Biotinyl-5'-AMP (R01074, EC 6.3.4.15). Catalysed by BirA family transcriptional regulator, biotin operon repressor / biotin---[acetyl-CoA-carboxylase] ligase: GN303_04085.
- Biotinyl-5'-AMP => Holo-[carboxylase]. Biotinyl-5'-AMP + Apo-[carboxylase] <=> AMP + Holo-[carboxylase] (R05145, EC 6.3.4.15). Catalysed by BirA family transcriptional regulator, biotin operon repressor / biotin---[acetyl-CoA-carboxylase] ligase: GN303_04085.

## Other genes on the map
- GN303_07820: aminotransferase class I/II-fold pyridoxal phosphate-dependent enzyme [K00654; EC 2.3.1.50]

## Modules complete in this genome
- Biotin biosynthesis, pimeloyl-ACP/CoA => biotin (M00123)
- Pimeloyl-ACP biosynthesis, BioC-BioH pathway, malonyl-ACP => pimeloyl-ACP (M00572)
